Organism: Sorghum bicolor
Source: MapMan bin assignment (PLAZA 5.0)

Component (2):
LOC8080915, LOC8086318

Component YIP4 (2):
LOC8058516, LOC8062380

Component YIP5 (1):
- LOC8084812 (protein YIPF1 homolog)

MapMan bin: Vesicle trafficking > exocytic trafficking > secretory vesicle trafficking > ECHIDNA-YIP trafficking complex
Identifier: 22.5.3.2
Parent bin: Vesicle trafficking > exocytic trafficking > secretory vesicle trafficking
Child terms with annotated genes: Vesicle trafficking > exocytic trafficking > secretory vesicle trafficking > ECHIDNA-YIP trafficking complex > component ECHIDNA (2); Vesicle trafficking > exocytic trafficking > secretory vesicle trafficking > ECHIDNA-YIP trafficking complex > component YIP4 (2); Vesicle trafficking > exocytic trafficking > secretory vesicle trafficking > ECHIDNA-YIP trafficking complex > component YIP5 (1)
